Isopentenyl diphosphate biosynthesis via mevalonate pathway in Polarella glacialis

Class: Isoprenoid biosynthesis. Proteins placed by automatic annotation (unreviewed entries).

Other members. Genes: PGLA1383_LOCUS40531 (A0A813GE59)
